A KEGG organism pathway
Organism: Aggregatibacter aphrophilus W10433 (Prokaryotes > Bacteria > other Gammaproteobacteria > Aggregatibacter)
Genes are placed on KEGG's reference pathway by orthology. The organism may not use every step.

## Reactions
- L-Tyrosine <=> 3-(4-Hydroxyphenyl)pyruvate. L-Tyrosine + 2-Oxoglutarate <=> 3-(4-Hydroxyphenyl)pyruvate + L-Glutamate (R00734, EC 2.6.1.1, 2.6.1.9). Catalysed by aspartate aminotransferase: ADJ80_08095; histidinol-phosphate aminotransferase: ADJ80_10225, ADJ80_10430, ADJ80_01620.
- L-Tyrosine <=> Phenol. L-Tyrosine + H2O <=> Phenol + Pyruvate + Ammonia (R00728, EC 4.1.99.2). Catalysed by tyrosine phenol-lyase: ADJ80_05155.
- 3,4-Dihydroxyphenylethyleneglycol <=> 3,4-Dihydroxymandelaldehyde. 3,4-Dihydroxyphenylethyleneglycol + NAD+ <=> 3,4-Dihydroxymandelaldehyde + NADH + H+ (R04880, EC 1.1.1.1). Catalysed by acetaldehyde dehydrogenase / alcohol dehydrogenase: ADJ80_10465.

This pathway is Tyrosine metabolism - Aggregatibacter aphrophilus W10433.
KEGG pathway aaz00350
Class: Metabolism > Amino acid metabolism
